Base excision repair - Ferrovibrio terrae
KEGG pathway fer03410
Organism: Ferrovibrio terrae (Prokaryotes > Bacteria > Alphaproteobacteria > Ferrovibrio)
Genes are placed on KEGG's reference pathway by orthology. The organism may not use every step.
Class: Genetic Information Processing > Replication and repair

Genes
nth (FNB15_04895): endonuclease III [K10773; EC 3.2.2.-, 4.2.99.18]
mutY (FNB15_10520): A/G-specific adenine glycosylase [K03575; EC 3.2.2.31]
mutM (FNB15_04480): bifunctional DNA-formamidopyrimidine glycosylase/DNA-(apurinic or apyrimidinic site) lyase [K10563; EC 3.2.2.23, 4.2.99.18]
FNB15_11910: DNA-3-methyladenine glycosylase 2 family protein [K01247; EC 3.2.2.21]
FNB15_04230: DNA-3-methyladenine glycosylase I [K01246; EC 3.2.2.20]
FNB15_17785: DNA-3-methyladenine glycosylase I [K01246; EC 3.2.2.20]
FNB15_05150: mismatch-specific DNA-glycosylase [K03649; EC 3.2.2.28]
FNB15_17055: uracil-DNA glycosylase [K21929; EC 3.2.2.27]
FNB15_20615: uracil-DNA glycosylase [K21929; EC 3.2.2.27]
xth (FNB15_16930): exodeoxyribonuclease III [K01142; EC 3.1.11.2]
xth (FNB15_06580): exodeoxyribonuclease III [K01142; EC 3.1.11.2]
polA (FNB15_01585): DNA polymerase I [K02335; EC 2.7.7.7]
recJ (FNB15_15810): single-stranded-DNA-specific exonuclease RecJ [K07462; EC 3.1.-.-]
ligA (FNB15_13360): NAD-dependent DNA ligase LigA [K01972; EC 6.5.1.2]
